Organism: Brachypodium stacei
Source: PlantRegMap
Method: promoter scan with the factor's binding motif, no further support

Genes with the motif in their promoter (652):
Brast04G202800 Brast02G339600 Brast06G199800 Brast01G358100 Brast03G219500 Brast03G297600 Brast10G104200 Brast02G130300 Brast05G190300 Brast02G091800 Brast07G242400 Brast04G039500 Brast02G206000 Brast09G071900 Brast03G091800 Brast04G313100 Brast04G040000 Brast08G211600 Brast05G158000 Brast05G135000 Brast08G041100 Brast05G137800 Brast10G144000 Brast03G041200 Brast09G111500
Brast04G311000 Brast06G211200 Brast08G051100 Brast01G346500 Brast10G056600 Brast02G120000 Brast10G019800 Brast08G048400 Brast02G106800 Brast09G248800 Brast09G260200 Brast01G037000 Brast09G259600 Brast09G195600 Brast08G247000 Brast08G077900 Brast08G203400 Brast08G236700 Brast04G293900 Brast06G234900 Brast04G052900 Brast02G377300 Brast05G263700 Brast02G361000 Brast08G226600
Brast04G325100 Brast01G176700 Brast09G049500 Brast03G020600 Brast03G190000 Brast06G123900 Brast04G045300 Brast06G203400 Brast05G077100 Brast07G128400 Brast02G221600 Brast07G171500 Brast02G322700 Brast09G241900 Brast09G221100 Brast06G193200 Brast06G189800 Brast10G019000 Brast03G161500 Brast09G245700 Brast04G036600 Brast03G285300 Brast03G011500 Brast04G160400 Brast07G080900
Brast06G083000 Brast02G012900 Brast04G103600 Brast06G223300 Brast05G270700 Brast10G038700 Brast05G294200 Brast07G114100 Brast01G185800 Brast06G134800 Brast04G035700 Brast10G028100 Brast03G036300 Brast05G054800 Brast01G404000 Brast05G048100 Brast05G120000 Brast06G241100 Brast01G089600 Brast05G198700 Brast07G148300 Brast04G089600 Brast09G160900 Brast07G083100 Brast03G113500
Brast09G190700 Brast06G187900 Brast08G087900 Brast07G000700 Brast02G287900 Brast04G111500 Brast06G200600 Brast07G057300 Brast07G128100 Brast04G342800 Brast01G188500 Brast03G046800 Brast02G218000 Brast01G209300 Brast06G042700 Brast07G211000 Brast05G008000 Brast02G109100 Brast03G096700 Brast08G086800 Brast02G005500 Brast02G340900 Brast05G050200 Brast05G287000 Brast03G077200
Brast06G042100 Brast03G014000 Brast01G277100 Brast04G290900 Brast02G066100 Brast09G019600 Brast08G009100 Brast01G162800 Brast04G070700 Brast08G169200 Brast06G204300 Brast02G348500 Brast08G242400 Brast08G114900 Brast09G096900 Brast02G217200 Brast02G229300 Brast04G319000 Brast06G144600 Brast06G206400 Brast09G147400 Brast08G131400 Brast07G193100 Brast04G335000 Brast04G082300
Brast06G084900 Brast08G095800 Brast10G064100 Brast01G351500 Brast03G272000 Brast08G117900 Brast05G296800 Brast05G283700 Brast06G146500 Brast04G330300 Brast06G183700 Brast01G039000 Brast10G171600 Brast04G057500 Brast03G098000 Brast08G225800 Brast05G010400 Brast09G015000 Brast05G023200 Brast03G040600 Brast05G179500 Brast07G095900 Brast08G233100 Brast02G340800 Brast07G100900
Brast05G292100 Brast01G247900 Brast08G213200 Brast02G089400 Brast01G325500 Brast07G021500 Brast03G202300 Brast07G069900 Brast07G192600 Brast10G114400 Brast08G193100 Brast02G278200 Brast07G094900 Brast10G170400 Brast03G212000 Brast09G011500 Brast10G121000 Brast08G040800 Brast05G213500 Brast01G277500 Brast04G035600 Brast06G020300 Brast09G220400 Brast10G037600 Brast01G040500
Brast01G010100 Brast08G103100 Brast05G126800 Brast02G174000 Brast09G007100 Brast01G189500 Brast04G129300 Brast09G092400 Brast09G002600 Brast08G051000 Brast05G031300 Brast10G025000 Brast03G210900 Brast05G276400 Brast04G229700 Brast02G111700 Brast07G226200 Brast02G304600 Brast07G086700 Brast02G266700 Brast04G042900 Brast07G220200 Brast09G146700 Brast07G015500 Brast04G144900
Brast08G164500 Brast03G261900 Brast08G000300 Brast01G196800 Brast06G070500 Brast06G221400 Brast05G234100 Brast02G380700 Brast03G277600 Brast07G000900 Brast09G155500 Brast01G075100 Brast01G169500 Brast08G157900 Brast02G029000 Brast08G157800 Brast02G085800 Brast03G023400 Brast05G271200 Brast06G198600 Brast06G134000 Brast07G206600 Brast06G175900 Brast05G223200 Brast06G066800
Brast09G051400 Brast07G188300 Brast01G331000 Brast09G162900 Brast02G228200 Brast08G132000 Brast04G028200 Brast03G092500 Brast10G181800 Brast04G223000 Brast09G222300 Brast04G309300 Brast05G246000 Brast01G257800 Brast06G195000 Brast02G144100 Brast03G289300 Brast09G016300 Brast02G038700 Brast01G007800 Brast04G008000 Brast02G346100 Brast05G077500 Brast02G028900 Brast04G132100
Brast10G098800 Brast02G167600 Brast04G329100 Brast05G073300 Brast04G279600 Brast07G236800 Brast08G121700 Brast03G113400 Brast03G005100 Brast03G190100 Brast05G224000 Brast10G172900 Brast03G190900 Brast06G196600 Brast09G121500 Brast08G223900 Brast02G057400 Brast06G097700 Brast10G067200 Brast07G226900 Brast02G247900 Brast01G374300 Brast02G382900 Brast08G098000 Brast02G039400
Brast04G324100 Brast10G026600 Brast06G139300 Brast09G020200 Brast06G102300 Brast01G120900 Brast02G321300 Brast05G293900 Brast03G088800 Brast02G034100 Brast04G185400 Brast02G066800 Brast10G136500 Brast09G085300 Brast05G295800 Brast03G108500 Brast01G040900 Brast02G112000 Brast04G276400 Brast10G187700 Brast07G003500 Brast06G225100 Brast09G185200 Brast01G193400 Brast02G320900
Brast02G161900 Brast04G310000 Brast09G011400 Brast05G245300 Brast05G148700 Brast07G127500 Brast09G198300 Brast04G300200 Brast07G123000 Brast07G057000 Brast09G140100 Brast07G067300 Brast06G025100 Brast01G275800 Brast04G006300 Brast06G038500 Brast06G190900 Brast05G087200 Brast07G128900 Brast07G233100 Brast04G313000 Brast03G222500 Brast07G027800 Brast07G129600 Brast02G054700
Brast06G218500 Brast06G160200 Brast07G229300 Brast09G018700 Brast05G156600 Brast02G359200 Brast07G054300 Brast02G286600 Brast08G106500 Brast03G089700 Brast05G006500 Brast09G221500 Brast03G116800 Brast05G186200 Brast06G245800 Brast05G010500 Brast03G164300 Brast03G202000 Brast10G074700 Brast07G245200 Brast03G161400 Brast05G084300 Brast07G183600 Brast02G130400 Brast10G131600
Brast01G095300 Brast04G168400 Brast07G218900 Brast08G094600 Brast03G110500 Brast01G247700 Brast09G200900 Brast05G209900 Brast07G093000 Brast01G351600 Brast10G065400 Brast09G221200 Brast03G063900 Brast05G045500 Brast04G198000 Brast04G235700 Brast04G262800 Brast05G232900 Brast01G298200 Brast04G169700 Brast03G184100 Brast08G008900 Brast04G262700 Brast07G199500 Brast04G075700
Brast09G011800 Brast09G099000 Brast04G281000 Brast07G151700 Brast03G305400 Brast08G172900 Brast08G064700 Brast08G218100 Brast06G240300 Brast01G384400 Brast04G244500 Brast03G136500 Brast05G078700 Brast07G103400 Brast04G281100 Brast09G060000 Brast10G105900 Brast09G039200 Brast01G266200 Brast02G333300 Brast08G223200 Brast02G392700 Brast02G226800 Brast09G234900 Brast08G018500
Brast08G165800 Brast07G171400 Brast03G039900 Brast09G039800 Brast01G223000 Brast05G261100 Brast03G036200 Brast04G117700 Brast01G413900 Brast03G169200 Brast01G358000 Brast07G133100 Brast09G022600 Brast02G267400 Brast07G200100 Brast08G218300 Brast04G001600 Brast04G174700 Brast09G077300 Brast07G214700 Brast07G240200 Brast07G176900 Brast07G218400 Brast08G166800 Brast02G127200
Brast09G257500 Brast04G279500 Brast06G205900 Brast05G176100 Brast06G196000 Brast06G002300 Brast10G183200 Brast01G278700 Brast01G307300 Brast03G191500 Brast04G113200 Brast08G213500 Brast01G171200 Brast07G004200 Brast03G043400 Brast09G226000 Brast09G042400 Brast07G133500 Brast04G062300 Brast03G031500 Brast01G252700 Brast03G102300 Brast08G094500 Brast06G188300 Brast09G256600
Brast03G068800 Brast10G095500 Brast06G124000 Brast06G101300 Brast02G328400 Brast06G146100 Brast04G336300 Brast01G211400 Brast02G025100 Brast05G112900 Brast03G158700 Brast01G353900 Brast02G327400 Brast05G166800 Brast02G308900 Brast06G025000 Brast10G008200 Brast03G205800 Brast02G061600 Brast09G246100 Brast09G187500 Brast01G031300 Brast01G382900 Brast06G142700 Brast03G279500
Brast06G206300 Brast07G020700 Brast01G165000 Brast08G092100 Brast09G185700 Brast09G069700 Brast05G085600 Brast02G280600 Brast05G257400 Brast04G214500 Brast07G242500 Brast06G017600 Brast05G192200 Brast04G076000 Brast02G309300 Brast06G025300 Brast01G010200 Brast07G224400 Brast07G051000 Brast05G083700 Brast03G223000 Brast05G260300 Brast09G232400 Brast02G250200 Brast08G242500
Brast07G118400 Brast09G148600 Brast04G072400 Brast05G130700 Brast08G185000 Brast07G011700 Brast03G233300 Brast01G273700 Brast02G245700 Brast06G178400 Brast01G389500 Brast05G145100 Brast01G257000 Brast09G157900 Brast09G020400 Brast03G263200 Brast04G229400 Brast09G208700 Brast08G153900 Brast09G104200 Brast03G213100 Brast04G177600 Brast10G026700 Brast07G020600 Brast07G060000
Brast09G261500 Brast09G251700 Brast10G132000 Brast04G115600 Brast05G091100 Brast01G299800 Brast09G003700 Brast03G199500 Brast05G037700 Brast03G063500 Brast10G134800 Brast01G070900 Brast01G117500 Brast03G276900 Brast09G221400 Brast09G107500 Brast03G185400 Brast01G130800 Brast02G097500 Brast07G060500 Brast03G161600 Brast06G188000 Brast03G113000 Brast04G099600 Brast05G229700
Brast05G011500 Brast03G202200 Brast02G284200 Brast09G142100 Brast07G235700 Brast06G224700 Brast08G088900 Brast04G014600 Brast02G185600 Brast02G258200 Brast04G315300 Brast07G206700 Brast07G046700 Brast09G041000 Brast08G049300 Brast01G126400 Brast02G173700 Brast07G001500 Brast06G247000 Brast06G071300 Brast07G036100 Brast07G060800 Brast06G203600 Brast05G254900 Brast08G051700
Brast01G060200 Brast06G034800 Brast03G049300 Brast01G382000 Brast02G006100 Brast04G232000 Brast02G035500 Brast04G055600 Brast09G063900 Brast04G013700 Brast08G202700 Brast10G075200 Brast06G123000 Brast04G022400 Brast06G126500 Brast07G059900 Brast06G137500 Brast05G095000 Brast03G151900 Brast04G253900 Brast09G215400 Brast02G017900 Brast02G135800 Brast01G345500 Brast10G017000
Brast08G178700 Brast03G072900 Brast04G302600 Brast02G160600 Brast07G240300 Brast08G003500 Brast06G053400 Brast06G176600 Brast04G241800 Brast07G031200 Brast01G133600 Brast03G064700 Brast08G203000 Brast03G279400 Brast04G214400 Brast07G239400 Brast07G123200 Brast04G194600 Brast07G019400 Brast01G321400 Brast02G335400 Brast08G211500 Brast07G229500 Brast07G067000 Brast09G104100
Brast07G188900 Brast01G398800

Regulon: Brast05G187300 targets
